EMBL GEMs Lactobacillus sharpeae JCM 1186 DSM 20505: Carbohydrates and related molecules
Organism: Lactobacillus sharpeae JCM 1186 DSM 20505
10 reactions and 8 genes.
The model file names no subsystems; reactions are grouped by the subsystem or pathway that their identifiers have in BiGG, VMH, KEGG or MetaCyc, so a group may be only a fragment of its pathway.

- L-Arabinose + H+ + NADPH ⇌ NADP+ + L Arabinitol in the cytosol. Arabinose reductase (EC 1.1.1.2, 1.1.1.21), encoded by WP_054680263.1.
- H2O + Cellobiose → 2 D-Glucose in the extracellular space. Beta glucosidase  cellobiose (EC 3.2.1.21, 3.2.1.74), encoded by WP_054677659.1.
- H2O + Alpha Methyl D glucoside → D-Glucose + Methanol in the extracellular space. Beta glucosidase  methyl alpha D glucoside (EC 3.2.1.21), encoded by WP_054677659.1.
- H2O + Beta Methylglucoside → D-Glucose + Methanol in the extracellular space. Beta glucosidase (EC 3.2.1.21), encoded by WP_054677659.1.
- 2 Glyoxylate + H+ → CO2 + 2 Hydroxy 3 oxopropanoate in the cytosol. Glyoxalate carboligase (EC 4.1.1.47), encoded by WP_056976124.1.
- (R)-Glycerate + NAD+ ⇌ H+ + NADH + 2 Hydroxy 3 oxopropanoate in the cytosol. 2 hydroxy 3 oxopropionate reductase  NAD (EC 1.1.1, 1.1.1.60), encoded by WP_056975982.1.
- ATP + D Gluconate → 6-Phospho-D-gluconate + ADP + H+ in the cytosol. Gluconokinase (EC 2.7.1.12), encoded by WP_054679804.1.
- 2 H2O + Dextrin → 2 D-Glucose in the cytosol. Maltodextrin glucosidase  dextrin, encoded by WP_056975539.1.
- Beta D glucose 6 phosphate ⇌ Beta D Glucose 1 phosphate in the cytosol. B phosphoglucomutase (EC 5.4.2.6), encoded by WP_054678253.1.
- H2O + Salicin 6-phosphate → D-Glucose 6-phosphate + 2 Hydroxymethyl phenol in the cytosol. Salicin 6 phosphate glucohydrolase (EC 3.2.1.86), encoded by WP_054678343.1.

Genes: WP_054680263.1, WP_054677659.1, WP_056976124.1, WP_054679804.1, WP_056975982.1, WP_056975539.1, WP_054678253.1, WP_054678343.1